Pathway: Ribosome - Pseudomonas brassicacearum subsp. brassicacearum NFM421
KEGG pathway pba03010
Organism: Pseudomonas brassicacearum subsp. brassicacearum NFM421 (Prokaryotes > Bacteria > other Gammaproteobacteria > Pseudomonas)
Derived from the reference map by orthology, which does not show that the pathway is active here.
Class: Genetic Information Processing > Translation

Genes
- PSEBR_a1554: 30S ribosomal protein S1 [K02945]
- PSEBR_a1065: 30S ribosomal protein S2 [K02967]
- PSEBR_a5086: 30S ribosomal protein S3 [K02982]
- PSEBR_a5074: 30S ribosomal protein S4 [K02986]
- PSEBR_a5079: 30S ribosomal protein S5 [K02988]
- PSEBR_a550: 30S ribosomal protein S6 [K02990]
- PSEBR_c2g105: 30S ribosomal protein S7 [K02992]
- PSEBR_a5081: 30S ribosomal protein S8 [K02994]
- PSEBR_a4640: 30S ribosomal protein S9 [K02996]
- PSEBR_a5091: 30S ribosomal protein S10 [K02946]
- PSEBR_cmegl85: 30S ribosomal protein S11 [K02948]
- PSEBR_cmegl89: 30S ribosomal protein S12 [K02950]
- PSEBR_a5075: 30S ribosomal protein S13 [K02952]
- PSEBR_a5082: 30S ribosomal protein S14 [K02954]
- PSEBR_a780: 30S ribosomal protein S15 [K02956]
- PSEBR_a990: 30S ribosomal protein S16 [K02959]
- PSEBR_c2g104: 30S ribosomal protein S17 [K02961]
- PSEBR_a551: 30S ribosomal protein S18 [K02963]
- PSEBR_a5088: 30S ribosomal protein S19 [K02965]
- PSEBR_c2g99: 30S ribosomal protein S20 [K02968]
- PSEBR_c2g106: 30S ribosomal protein S21 [K02970]
- PSEBR_a5097: 50S ribosomal protein L1 [K02863]
- PSEBR_cmegl87: 50S ribosomal protein L2 [K02886]
- PSEBR_cmegl88: 50S ribosomal protein L3 [K02906]
- PSEBR_a5090: 50S ribosomal protein L4 [K02926]
- PSEBR_a5083: 50S ribosomal protein L5 [K02931]
- PSEBR_cmegl86: 50S ribosomal protein L6 [K02933]
- PSEBR_a5096: 50S ribosomal protein L7/L12 [K02935]
- PSEBR_a553: 50S ribosomal protein L9 [K02939]
- PSEBR_cmegm121: 50S ribosomal protein L10 [K02864]
- PSEBR_a5098: 50S ribosomal protein L11 [K02867]
- PSEBR_a4641: 50S ribosomal protein L13 [K02871]
- PSEBR_c2g103: 50S ribosomal protein L14 [K02874]
- PSEBR_a5077: 50S ribosomal protein L15 [K02876]
- PSEBR_a5085: 50S ribosomal protein L16 [K02878]
- PSEBR_a5072: 50S ribosomal protein L17 [K02879]
- PSEBR_a5080: 50S ribosomal protein L18 [K02881]
- PSEBR_a993: 50S ribosomal subunit protein L19 [K02884]
- PSEBR_gl78: 50S ribosomal protein L20 [K02887]
- PSEBR_a4865: 50S ribosomal protein L21 [K02888]
- PSEBR_a5087: 50S ribosomal protein L22 [K02890]
- PSEBR_a5089: 50S ribosomal protein L23 [K02892]
- PSEBR_c2g102: 50S ribosomal protein L24 [K02895]
- PSEBR_a4764: 50S ribosomal protein L25 [K02897]
- PSEBR_a4864: 50S ribosomal protein L27 [K02899]
- PSEBR_a5519: 50S ribosomal protein L28 [K02902]
- PSEBR_a5084: 50S ribosomal protein L29 [K02904]
- PSEBR_a5078: 50S ribosomal protein L30 [K02907]
- PSEBR_a418: 50S ribosomal protein L31 [K02909]
- PSEBR_m1280: 50S ribosomal protein L32 [K02911]
- PSEBR_a5518: 50S ribosomal protein L33 [K02913]
- PSEBR_gl79: putative 50S ribosomal protein L35 [K02916]
- PSEBR_16r1: 16S ribosomal RNA [K01977]
- PSEBR_16r3: 16S ribosomal RNA [K01977]
- PSEBR_16r2: 16S ribosomal RNA [K01977]
- PSEBR_16r4: 16S ribosomal RNA [K01977]
- PSEBR_16r5: 16S ribosomal RNA [K01977]
- PSEBR_23r5: 23S ribosomal RNA [K01980]
- PSEBR_23r3: 23S ribosomal RNA [K01980]
- PSEBR_23r2: 23S ribosomal RNA [K01980]
- PSEBR_23r4: 23S ribosomal RNA [K01980]
- PSEBR_23r1: 23S ribosomal RNA [K01980]
- PSEBR_5r1: 5S ribosomal RNA [K01985]
- PSEBR_5r3: 5S ribosomal RNA [K01985]
- PSEBR_5r2: 5S ribosomal RNA [K01985]
- PSEBR_5r4: 5S ribosomal RNA [K01985]
- PSEBR_5r6: 5S ribosomal RNA [K01985]
- PSEBR_5r5: 5S ribosomal RNA [K01985]
